asparagine biosynthesis II

Organism: Zea mays
Source: MaizeCyc Gramene table (computationally predicted pathway/genome database)

Identifier: ASPARAGINESYN-PWY
Synonyms: L-asparagine - L-aspartate pathway
Pathway class: L-asparagine Biosynthesis
Evidence in the reference record: experimental

Reactions in order:
1. ATP + L-aspartate + ammonium => diphosphate + AMP + L-asparagine + H+ (EC 6.3.1.1; ASNSYNA-RXN)
   enzyme: asparagine synthetase, encoded by GBWI-52765

Genes (1): GBWI-52765
